EMBL GEMs Porphyrobacter mercurialis Coronado: Amino acids and related molecules
Organism: Porphyrobacter mercurialis Coronado
9 reactions and 7 genes.
The model file names no subsystems; reactions are grouped by the subsystem or pathway that their identifiers have in BiGG, VMH, KEGG or MetaCyc, so a group may be only a fragment of its pathway.

1. Dihydroxy acid dehydratase  2 3 dihydroxy 3 methylpentanoate (DHAD3)
   (R)-2,3-Dihydroxy-3-methylpentanoate => H2O + R 2 Oxo 3 methylpentanoate  (cytosol)
   Genes: WP_039095340.1

2. Isoleucine dehydrogenase (ILEDHr), EC 1.4.1.20, 1.4.1.9
   H2O + L-Isoleucine + NAD+ <=> H+ + NADH + Ammonium + R 2 Oxo 3 methylpentanoate  (cytosol)
   Genes: WP_039095290.1

3. Imidazoleglycerol phosphate dehydratase (IGPDH_1), EC 4.2.1.19
   D-erythro-1-(Imidazol-4-yl)glycerol 3-phosphate + H+ => H2O + 3-(Imidazol-4-yl)-2-oxopropyl phosphate  (cytosol)
   Genes: WP_039093696.1

4. Histidinol phosphate transaminase (HSTPTr), EC 2.6.1.9
   L-Glutamate + 3-(Imidazol-4-yl)-2-oxopropyl phosphate => 2-Oxoglutarate + H+ + L-Histidinol phosphate  (cytosol)
   Genes: WP_039097725.1

5. Ornithine carbamoyltransferase (OCBT_1), EC 2.1.3.3
   Carbamoyl phosphate + L Ornithine <=> L-Citrulline + H+ + Phosphate  (cytosol)
   Genes: WP_039096982.1

6. L methionine R oxide reductase  trdrd (METSR_R1)
   Reduced thioredoxin + L methionine R oxide => H2O + L-Methionine + Oxidized thioredoxin  (cytosol)
   Genes: WP_039093897.1

7. L methionine R oxide  H2O2 (METSR_R2)
   Hydrogen peroxide + L-Methionine => H2O + L methionine R oxide  (cytosol)
   Genes: WP_039093897.1

8. L methionine S oxide reductase  H2O2 (METSR_S2)
   Hydrogen peroxide + L-Methionine => H2O + L Methionine S oxide  (cytosol)
   Genes: WP_039097053.1

9. L methionine S oxide reductase  trdrd (METSR_S1), EC 1.8.4.13, 1.8.4.14
   Reduced thioredoxin + L Methionine S oxide => H2O + L-Methionine + Oxidized thioredoxin  (cytosol)
   Genes: WP_039097053.1